A KEGG organism pathway
Organism: Brachyspira hyodysenteriae ATCC 27164 (Prokaryotes > Bacteria > Spirochaetota > Brachyspira)
Projected from a reference pathway through KEGG orthologs, so not all of it need apply to this organism.

[Reaction sequence 1 (genes listed for only part of it)]
Step 1: UDP => dUDP. dUDP + Thioredoxin disulfide + H2O <=> Thioredoxin + UDP (R02018, EC 1.17.4.1). Catalysed by ribonucleoside-diphosphate reductase alpha chain: BHYOB78_00505; ribonucleoside-diphosphate reductase beta chain: BHYOB78_00510.
Step 2: dUDP <=> dUTP. Reaction R02331. No gene is listed for this step.
Step 3: dUTP => dUMP. dUTP + H2O <=> dUMP + Diphosphate (R02100, EC 3.6.1.23). Catalysed by dUTP diphosphatase: BHYOB78_00895.
Step 4: dUMP => dTMP. dUMP + 5,10-Methylenetetrahydrofolate <=> Dihydrofolate + dTMP (R02101, EC 2.1.1.45). Catalysed by thymidylate synthase: BHYOB78_02120.
Step 5: dTMP => dTDP. ATP + dTMP <=> ADP + dTDP (R02094, EC 2.7.4.9). Catalysed by dTMP kinase: BHYOB78_07880.
Step 6: dTDP <=> dTTP. Reaction R02093. No gene is listed for this step.

[Reaction sequence 2 (genes listed for only part of it)]
Step 1: UMP <=> UDP. ATP + UMP <=> ADP + UDP (R00158, EC 2.7.4.22). Catalysed by uridylate kinase: BHYOB78_02050.
Step 2: UDP <=> UTP. Reaction R00156. No gene is listed for this step.
Step 3: UTP => CTP. ATP + UTP + Ammonia <=> ADP + Orthophosphate + CTP (R00571, EC 6.3.4.2). Catalysed by CTP synthase: BHYOB78_11510. Alternatively: ATP + UTP + L-Glutamine + H2O <=> ADP + Orthophosphate + CTP + L-Glutamate (R00573, EC 6.3.4.2). Catalysed by CTP synthase: BHYOB78_11510.
Step 4: CTP <=> CDP. Reaction R00570. No gene is listed for this step.

[Further reactions]
- 5,6-Dihydrouracil <=> 3-Ureidopropionate. 5,6-Dihydrouracil + H2O <=> 3-Ureidopropionate (R02269, EC 3.5.2.2). Catalysed by dihydropyrimidinase: BHYOB78_02615.
- (R)-5,6-Dihydrothymine <=> (R)-3-Ureidoisobutyrate. (R)-5,6-Dihydrothymine + H2O <=> (R)-3-Ureidoisobutyrate (R03055, EC 3.5.2.2). Catalysed by dihydropyrimidinase: BHYOB78_02615.
- L-Glutamine => Carbamoyl phosphate. 2 ATP + L-Glutamine + HCO3- + H2O <=> 2 ADP + Orthophosphate + L-Glutamate + Carbamoyl phosphate (R00575, EC 6.3.5.5). Catalysed by carbamoyl-phosphate synthase large subunit: BHYOB78_04200; carbamoyl-phosphate synthase small subunit: BHYOB78_04195.
- Carbamoyl phosphate => N-Carbamoyl-L-aspartate. Carbamoyl phosphate + L-Aspartate <=> Orthophosphate + N-Carbamoyl-L-aspartate (R01397, EC 2.1.3.2). Catalysed by aspartate carbamoyltransferase catalytic subunit: BHYOB78_02760.
- N-Carbamoyl-L-aspartate <=> (S)-Dihydroorotate. (S)-Dihydroorotate + H2O <=> N-Carbamoyl-L-aspartate (R01993, EC 3.5.2.3). Catalysed by dihydroorotase: BHYOB78_02765.
- (S)-Dihydroorotate <=> Orotate. (S)-Dihydroorotate + NAD+ <=> Orotate + H+ + NADH (R01869, EC 1.3.1.14). Catalysed by dihydroorotate dehydrogenase electron transfer subunit: BHYOB78_03245; dihydroorotate dehydrogenase (NAD+) catalytic subunit: BHYOB78_03250.
- Orotidine 5'-phosphate => UMP. Orotidine 5'-phosphate <=> UMP + CO2 (R00965, EC 4.1.1.23). Catalysed by orotidine-5'-phosphate decarboxylase: BHYOB78_03255.
- Uracil => UMP. UMP + Diphosphate <=> Uracil + 5-Phospho-alpha-D-ribose 1-diphosphate (R00966, EC 2.4.2.9). Catalysed by pyrimidine operon attenuation protein / uracil phosphoribosyltransferase: BHYOB78_09095.
- UMP => Uridine. UMP + H2O <=> Uridine + Orthophosphate (R00963, EC 3.1.3.5). Catalysed by 5'-nucleotidase: BHYOB78_10935; 5'-nucleotidase: BHYOB78_01685; 5'-nucleotidase / UDP-sugar diphosphatase: BHYOB78_03190, BHYOB78_04340.
- Uracil <=> Pseudouridine 5'-phosphate. Uracil + D-Ribose 5-phosphate <=> Pseudouridine 5'-phosphate + H2O (R01055, EC 4.2.1.70). Catalysed by pseudouridylate synthase: BHYOB78_11490.
- Uridine <=> Uracil. Uridine + Orthophosphate <=> Uracil + alpha-D-Ribose 1-phosphate (R01876, EC 2.4.2.3). Catalysed by uridine phosphorylase: BHYOB78_08345, BHYOB78_08340.
- dUMP => dUDP. ATP + dUMP <=> ADP + dUDP (R02098, EC 2.7.4.9). Catalysed by dTMP kinase: BHYOB78_07880.
- dUMP => Deoxyuridine. dUMP + H2O <=> Deoxyuridine + Orthophosphate (R02102, EC 3.1.3.5). Catalysed by 5'-nucleotidase: BHYOB78_10935; 5'-nucleotidase: BHYOB78_01685; 5'-nucleotidase / UDP-sugar diphosphatase: BHYOB78_03190, BHYOB78_04340.
- Deoxyuridine => dUMP. ATP + Deoxyuridine <=> ADP + dUMP (R02099, EC 2.7.1.21). Catalysed by thymidine kinase: BHYOB78_06810.
- Deoxyuridine <=> Uracil. Deoxyuridine + Orthophosphate <=> Uracil + 2-Deoxy-D-ribose 1-phosphate (R02484, EC 2.4.2.3). Catalysed by uridine phosphorylase: BHYOB78_08345, BHYOB78_08340.
- dTMP => Thymidine. dTMP + H2O <=> Thymidine + Orthophosphate (R01569, EC 3.1.3.5). Catalysed by 5'-nucleotidase: BHYOB78_10935; 5'-nucleotidase: BHYOB78_01685; 5'-nucleotidase / UDP-sugar diphosphatase: BHYOB78_03190, BHYOB78_04340.
- Thymidine => dTMP. ATP + Thymidine <=> ADP + dTMP (R01567, EC 2.7.1.21). Catalysed by thymidine kinase: BHYOB78_06810.
- dTTP => dTMP. dTTP + H2O <=> dTMP + Diphosphate (R11323, EC 3.6.1.9). Catalysed by nucleoside triphosphate diphosphatase: BHYOB78_04495.
- UTP => UMP. UTP + H2O <=> UMP + Diphosphate (R00662, EC 3.6.1.9). Catalysed by nucleoside triphosphate diphosphatase: BHYOB78_04495.
- CTP => CMP. CTP + H2O <=> CMP + Diphosphate (R00515, EC 3.6.1.9). Catalysed by nucleoside triphosphate diphosphatase: BHYOB78_04495.
- CMP => Cytidine. CMP + H2O <=> Cytidine + Orthophosphate (R00511, EC 3.1.3.5). Catalysed by 5'-nucleotidase: BHYOB78_10935; 5'-nucleotidase: BHYOB78_01685; 5'-nucleotidase / UDP-sugar diphosphatase: BHYOB78_03190, BHYOB78_04340.
- CMP <=> CDP. ATP + CMP <=> ADP + CDP (R00512, EC 2.7.4.25). Catalysed by CMP/dCMP kinase: BHYOB78_11900.
- CDP => dCDP. dCDP + Thioredoxin disulfide + H2O <=> Thioredoxin + CDP (R02024, EC 1.17.4.1). Catalysed by ribonucleoside-diphosphate reductase alpha chain: BHYOB78_00505; ribonucleoside-diphosphate reductase beta chain: BHYOB78_00510.
- dCMP => Deoxycytidine. dCMP + H2O <=> Deoxycytidine + Orthophosphate (R01664, EC 3.1.3.5). Catalysed by 5'-nucleotidase: BHYOB78_10935; 5'-nucleotidase: BHYOB78_01685; 5'-nucleotidase / UDP-sugar diphosphatase: BHYOB78_03190, BHYOB78_04340.
- dCMP <=> dCDP. ATP + dCMP <=> ADP + dCDP (R01665, EC 2.7.4.25). Catalysed by CMP/dCMP kinase: BHYOB78_11900.
- dCTP => dUTP. dCTP + H2O <=> dUTP + Ammonia (R02325, EC 3.5.4.13). Catalysed by dCTP deaminase: BHYOB78_10385.
- 2',3'-Cyclic UMP => 3'-UMP. 2',3'-Cyclic UMP + H2O <=> 3'-UMP (R03538, EC 3.1.4.16). Catalysed by 2',3'-cyclic-nucleotide 2'-phosphodiesterase / 3'-nucleotidase: BHYOB78_13185; 2',3'-cyclic-nucleotide 2'-phosphodiesterase: BHYOB78_10635.
- 3'-UMP => Uridine. 3'-UMP + H2O <=> Uridine + Orthophosphate (R01877, EC 3.1.3.6). Catalysed by 2',3'-cyclic-nucleotide 2'-phosphodiesterase / 3'-nucleotidase: BHYOB78_13185.
- 2',3'-Cyclic CMP => 3'-CMP. 2',3'-Cyclic CMP + H2O <=> 3'-CMP (R03929, EC 3.1.4.16). Catalysed by 2',3'-cyclic-nucleotide 2'-phosphodiesterase / 3'-nucleotidase: BHYOB78_13185; 2',3'-cyclic-nucleotide 2'-phosphodiesterase: BHYOB78_10635.
- 3'-CMP => Cytidine. 3'-CMP + H2O <=> Cytidine + Orthophosphate (R02370, EC 3.1.3.6). Catalysed by 2',3'-cyclic-nucleotide 2'-phosphodiesterase / 3'-nucleotidase: BHYOB78_13185.

Name of this pathway: Pyrimidine metabolism - Brachyspira hyodysenteriae ATCC 27164
KEGG pathway bhd00240
Class: Metabolism > Nucleotide metabolism
